MapMan bin: Multi-process regulation > G-protein-dependent signalling > heterotrimeric G-protein complex > non-canonical component alpha (XLG)
Species: Vaccinium macrocarpon
Database: MapMan bin assignment (PLAZA 5.0)
Identifier: 27.9.2.2
Parent bin: Multi-process regulation > G-protein-dependent signalling > heterotrimeric G-protein complex

Genes assigned to this bin (5):
vmacro00242, vmacro00243, vmacro02157, vmacro14208, vmacro17891
